Organism: Oropetium thomaeum
Source: MapMan bin assignment (PLAZA 5.0)

Component (1):
Ot_Chr2_g22226

Component (2):
Ot_Chr2_gn32201, Ot_Chr7_g16766

Catalytic component (5):
Ot_Chr4_gn35037, Ot_Chr2_g17572, Ot_Chr1_g18903, Ot_Chr1_gn30687, Ot_Chr4_g00192

Scaffolding component (2):
Ot_Chr2_gn32242, Ot_Chr9_gn39675

Regulatory component TON2/FASS (1):
Ot_Chr5_g02927

MapMan bin: Cell cycle organisation > cytokinesis > preprophase microtubule organization > TON1-TRM-PP2A (TTP) preprophase band formation complex
Identifier: 13.4.1.2
Parent bin: Cell cycle organisation > cytokinesis > preprophase microtubule organization
Child terms with annotated genes: Cell cycle organisation > cytokinesis > preprophase microtubule organization > TON1-TRM-PP2A (TTP) preprophase band formation complex > component TON1 (1); Cell cycle organisation > cytokinesis > preprophase microtubule organization > TON1-TRM-PP2A (TTP) preprophase band formation complex > component TRM (2); Cell cycle organisation > cytokinesis > preprophase microtubule organization > TON1-TRM-PP2A (TTP) preprophase band formation complex > catalytic component PP2A-phosphatase (5); Cell cycle organisation > cytokinesis > preprophase microtubule organization > TON1-TRM-PP2A (TTP) preprophase band formation complex > scaffolding component PP2A-phosphatase (2); Cell cycle organisation > cytokinesis > preprophase microtubule organization > TON1-TRM-PP2A (TTP) preprophase band formation complex > PP2A-phosphatase regulatory component TON2/FASS (1)
